One subsystem of EMBL GEMs Neorhizobium galegae bv orientalis str HAMBI 540, a genome-scale metabolic model of Neorhizobium galegae bv orientalis str HAMBI 540: 15 reactions and 10 genes.
The model file names no subsystems; reactions are grouped by the subsystem or pathway that their identifiers have in BiGG, VMH, KEGG or MetaCyc, so a group may be only a fragment of its pathway.

- D-Arabinose 5-phosphate + H2O + Phosphoenolpyruvate => 3-Deoxy-D-manno-octulosonate 8-phosphate + Phosphate in the cytosol. 3-deoxy -D-manno-octulosonic -acid 8-phosphate synthase (EC 2.5.1.55), encoded by WP_038586380.1.
- H2O + 3-Deoxy-D-manno-octulosonate 8-phosphate => 3-Deoxy-D-manno-2-octulosonate + Phosphate in the cytosol. 3-deoxy-manno-octulosonate-8-phosphatase (EC 3.1.3.45), no gene assigned.
- CTP + 3-Deoxy-D-manno-2-octulosonate => CMP-3-deoxy-D-manno-octulosonate + Diphosphate in the cytosol. 3-deoxy-manno-octulosonate cytidylyltransferase (EC 2.7.7.38), encoded by WP_038592121.1.
- CMP-3-deoxy-D-manno-octulosonate + 2,3,2'3'-Tetrakis(beta-hydroxymyristoyl)-D-glucosaminyl-1,6-beta-D-glucosamine 1,4'-bisphosphate => CMP + H+ + KDO-lipid IV(A) in the cytosol. 3-deoxy-D-manno-octulosonic acid transferase (EC 2.4.99.12), encoded by WP_038584121.1.
- CMP-3-deoxy-D-manno-octulosonate + KDO-lipid IV(A) => CMP + H+ + KDO(2)-lipid IV(A) in the cytosol. 3-deoxy-D-manno-octulosonic acid transferase (EC 2.4.99.13), encoded by WP_038584121.1.
- Undecaprenyl phosphate + UDPgalactose => UMP + Undecaprenyl-diphosphate-galactose in the cytosol. Galactosyltransferase LPS O antigen biosynthesis, no gene assigned.
- DTDP-L-rhamnose + Undecaprenyl-diphosphate-galactose => DTDP + H+ + Undecaprenyl-diphosphate-galactose-rhamnose in the cytosol. Rhamnosyl transferase LPS O antigen biosynthesis, no gene assigned.
- GDP-D-mannose + Undecaprenyl-diphosphate-galactose-rhamnose => GDP + H+ + Undecaprenyl-diphosphate-galactose-rhamnose-mannose in the cytosol. Mannosyl transferase LPS O antigen biosynthesis, no gene assigned.
- Undecaprenyl-diphosphate-galactose-rhamnose-mannose + CDP-abequose => CDP + H+ + Undecaprenyl diphosphate galactose-rhamnose-mannose-abequose in the cytosol. Abequosyl transferase LPS O antigen biosynthesis, no gene assigned.
- (R)-3-Hydroxytetradecanoyl-[acyl-carrier protein] + UDP-N-acetyl-D-glucosamine <=> Acyl carrier protein + UDP-3-O-(3-hydroxytetradecanoyl)-N-acetylglucosamine in the cytosol. UDP-N-acetylglucosamine acyltransferase (EC 2.3.1.129), encoded by WP_038586362.1 or (WP_003502080.1 and WP_038586362.1).
- H2O + UDP-3-O-(3-hydroxytetradecanoyl)-N-acetylglucosamine => Acetate + UDP-3-O-(3-hydroxytetradecanoyl)-D-glucosamine in the cytosol. UDP-3-O-acetylglucosamine deacetylase (EC 3.5.1.108), encoded by WP_038587576.1.
- (R)-3-Hydroxytetradecanoyl-[acyl-carrier protein] + UDP-3-O-(3-hydroxytetradecanoyl)-D-glucosamine => Acyl carrier protein + H+ + UDP-2,3-bis(3-hydroxytetradecanoyl)glucosamine in the cytosol. UDP-3-O-(3-hydroxymyristoyl)glucosamine acyltransferase (EC 2.3.1.191), encoded by WP_038586358.1.
- 2,3-Bis(3-hydroxytetradecanoyl)-beta-D-glucosaminyl 1-phosphate + UDP-2,3-bis(3-hydroxytetradecanoyl)glucosamine => H+ + Lipid A Disaccharide + UDP in the cytosol. Lipid A disaccaride synthase (EC 2.4.1.182), encoded by WP_038586369.1.
- ATP + Lipid A Disaccharide => ADP + H+ + 2,3,2'3'-Tetrakis(beta-hydroxymyristoyl)-D-glucosaminyl-1,6-beta-D-glucosamine 1,4'-bisphosphate in the cytosol. Tetraacyldisaccharide 4'kinase (EC 2.7.1.130), encoded by WP_038584124.1.
- H2O + UDP-2,3-bis(3-hydroxytetradecanoyl)glucosamine => 2 H+ + 2,3-Bis(3-hydroxytetradecanoyl)-beta-D-glucosaminyl 1-phosphate + UMP in the cytosol. UDP-sugar hydrolase (EC 3.6.1.54), encoded by WP_080724901.1.

Subsystem: Lipopolysaccharide Biosynthesis / Recycling